MapMan bin: External stimuli response > symbiont > solute transport
Species: Medicago truncatula
Database: MapMan bin assignment (PLAZA 5.0)
Identifier: 26.10.4
Parent bin: External stimuli response > symbiont
Child terms with annotated genes: External stimuli response > symbiont > solute transport > lipid transporter (STR) (2); External stimuli response > symbiont > solute transport > phosphate transporter (PT4) (1)

External stimuli response > symbiont > solute transport > lipid transporter (STR) (2):
- Medtr5g030910
- Medtr8g107450

External stimuli response > symbiont > solute transport > phosphate transporter (PT4) (1):
- Medtr1g028600
